Organism: Patulibacter medicamentivorans. Proteins placed by automatic annotation (unreviewed entries).

Member: phosphatidylglycerol--prolipoprotein diacylglyceryl transferase (EC 2.5.1.145). Genes: lgt (PAI11_42850, H0EBQ2)
  L-cysteinyl-[prolipoprotein] + a 1,2-diacyl-sn-glycero-3-phospho-(1'-sn-glycerol) = an S-1,2-diacyl-sn-glyceryl-L-cysteinyl-[prolipoprotein] + sn-glycerol 1-phosphate + H(+) [RHEA:56712]

Pathway: lipoprotein biosynthesis (diacylglyceryl transfer) (protein modification) in Patulibacter medicamentivorans.
